Phosphatidylglycerol biosynthesis in Paenibacillus popilliae ATCC 14706

Class: Phospholipid metabolism. Proteins placed by automatic annotation (unreviewed entries).

Sub-pathway: phosphatidylglycerol from CDP-diacylglycerol
Step 1 of 2: CDP-diacylglycerol--glycerol-3-phosphate 1-phosphatidyltransferase (EC 2.7.8.5). Genes: PPOP_2571 (M9M2N0)
  a CDP-1,2-diacyl-sn-glycerol + sn-glycerol 3-phosphate = a 1,2-diacyl-sn-glycero-3-phospho-(1'-sn-glycero-3'-phosphate) + CMP + H(+) [RHEA:12593]

Not placed at a step:
Other members. Genes: PPOP_0327 (M9L7M7)
